EMBL GEMs Roseivivax atlanticus 22II s10s: Transport, extracellular
Organism: Roseivivax atlanticus 22II s10s
27 reactions and 19 genes.
The model file names no subsystems; reactions are grouped by the subsystem or pathway that their identifiers have in BiGG, VMH, KEGG or MetaCyc, so a group may be only a fragment of its pathway.

reaction | equation | compartment | EC | gene rule | PMID
ACACt2: Acetoacetate transport via proton symport | Acetoacetate [extracellular space] + H+ [extracellular space] ⇌ Acetoacetate [cytosol] + H+ [cytosol] | several | - | WP_043841399.1 | -
ACALDt: Acetaldehyde reversible transport | Acetaldehyde [extracellular space] ⇌ Acetaldehyde [cytosol] | several | - | none (spontaneous) | -
ALAt2r: L alanine reversible transport via proton symport | L-Alanine [extracellular space] + H+ [extracellular space] ⇌ L-Alanine [cytosol] + H+ [cytosol] | several | - | WP_043841536.1 or WP_043845118.1 | -
ALAt4: Alanine-Sodium symporter | L-Alanine [extracellular space] + Sodium [extracellular space] → L-Alanine [cytosol] + Sodium [cytosol] | several | - | WP_043845118.1 | -
ARGt2r: L arganine reversible transport via proton symport | L-Arginine [extracellular space] + H+ [extracellular space] → L-Arginine [cytosol] + H+ [cytosol] | several | - | WP_043847453.1 | -
ARGt5r: ARGtiDF | L-Arginine [extracellular space] ⇌ L-Arginine [cytosol] | several | - | WP_043847453.1 | -
BUTt2r: Butyrate transport via proton symport, reversible | Butyrate (n-C4:0) [extracellular space] + H+ [extracellular space] ⇌ Butyrate (n-C4:0) [cytosol] + H+ [cytosol] | several | - | WP_043841399.1 | -
BZt: Benzoate transport (diffusion) | Benzoate [extracellular space] ⇌ Benzoate [cytosol] | several | - | none (spontaneous) | -
CHLt2: Choline transport via proton symport | Choline [extracellular space] + H+ [extracellular space] ⇌ Choline [cytosol] + H+ [cytosol] | several | - | WP_043845784.1 | -
CO2t: CO2 transporter via diffusion | CO2 [extracellular space] ⇌ CO2 [cytosol] | several | - | none (spontaneous) | -
DRIBabc: Deoxyribose transport via ABC system | ATP [cytosol] + H2O [cytosol] + Deoxyribose [extracellular space] → ADP [cytosol] + H+ [cytosol] + Phosphate [cytosol] + Deoxyribose [cytosol] | several | - | - | -
ETHAt: Ethanolamine transport via diffusion  extracellular | Ethanolamine [extracellular space] ⇌ Ethanolamine [cytosol] | several | - | - | -
GLYt2r: Glycine reversible transport via proton symport | Glycine [extracellular space] + H+ [extracellular space] ⇌ Glycine [cytosol] + H+ [cytosol] | several | - | WP_043841536.1 or WP_043845118.1 | -
H2Ot: H2O transport via diffusion | H2O [extracellular space] ⇌ H2O [cytosol] | several | - | none (spontaneous) | -
H2St | Hydrogen sulfide [extracellular space] ⇌ Hydrogen sulfide [cytosol] | several | - | none (spontaneous) | -
Kt2r: Potassium reversible transport  via proton symport | H+ [extracellular space] + Potassium [extracellular space] → H+ [cytosol] + Potassium [cytosol] | several | - | WP_043842139.1 or WP_043844268.1 or WP_043846262.1 or (WP_043844268.1 and WP_043844508.1) | -
LYSt5r: LYStiDF | L-Lysine [extracellular space] ⇌ L-Lysine [cytosol] | several | - | WP_043847453.1 | -
NACt: Nicotinic acid transport | Nicotinate [extracellular space] → Nicotinate [cytosol] | several | - | - | -
NAt3_1: Sodium proton antiporter  HNA is 11 | Sodium [cytosol] + H+ [extracellular space] → H+ [cytosol] + Sodium [extracellular space] | several | - | WP_043842345.1 or WP_043842346.1 or WP_043842348.1 or WP_043842350.1 or WP_051487381.1 | -
NH4t: Ammonia reversible transport | Ammonium [extracellular space] ⇌ Ammonium [cytosol] | several | - | none (spontaneous) | -
O2t: O2 transport  diffusion | O2 [extracellular space] ⇌ O2 [cytosol] | several | - | none (spontaneous) | -
ORNt: Ornithine transport via diffusion | Ornithine [extracellular space] ⇌ Ornithine [cytosol] | several | - | WP_043847453.1 | -
PIt2r: Phosphate reversible transport via symport | H+ [extracellular space] + Phosphate [extracellular space] ⇌ H+ [cytosol] + Phosphate [cytosol] | several | - | WP_043843461.1 or WP_043846918.1 | -
PROt2r: L proline reversible transport via proton symport | H+ [extracellular space] + L-Proline [extracellular space] ⇌ H+ [cytosol] + L-Proline [cytosol] | several | - | WP_043842354.1 | -
PROt4: Na+/Proline-L symporter | Sodium [extracellular space] + L-Proline [extracellular space] → Sodium [cytosol] + L-Proline [cytosol] | several | - | WP_043842354.1 | -
SO4t4_2: SO4t4 2 | 2 Sodium [extracellular space] + Sulfate [extracellular space] → 2 Sodium [cytosol] + Sulfate [cytosol] | several | - | WP_043842212.1 | -
SPMDt3: Spermidine transport out via proton antiport | Spermidine [cytosol] + H+ [extracellular space] → H+ [cytosol] + Spermidine [extracellular space] | several | - | WP_043845595.1 | -

Genes: WP_043841399.1, WP_043841536.1, WP_043845118.1, WP_043847453.1, WP_043845784.1, WP_043842139.1, WP_043844268.1, WP_043846262.1, WP_043844508.1, WP_043842345.1, WP_043842346.1, WP_043842348.1, WP_043842350.1, WP_051487381.1, WP_043843461.1, WP_043846918.1, WP_043842354.1, WP_043842212.1, WP_043845595.1